Glycerophospholipid metabolism in Bacteroides pyogenes DSM20611
Subsystem of AGORA2 Bacteroides pyogenes DSM20611, a genome-scale metabolic model of Bacteroides pyogenes DSM20611, version 2.01. It holds 116 reactions and 18 genes.

1. 1-tetradecanoyl-sn-glycerol 3-phosphate O-acyltransferase (n-C12:0), EC 2.3.1.51
   1-acyl-sn-glycerol 3-phosphate(2-) + Dodecanoyl-ACP (n-C12:0ACP) → acyl carrier protein + 1,2-didodecanoyl-sn-glycerol 3-phosphate  (cytosol)
   Genes: g.207059.CDS.639

2. 2-methylbutanoyl-CoA[acyl-carrier-protein] transferase, EC 2.3.1.180
   2-methylbutanoyl-CoA(4-) + acyl carrier protein ⇌ 2-methylbutanoyl-ACP,2-methylbutyryl-ACP + Coenzyme A  (cytosol)
   Genes: g.207059.CDS.1859

3. 14-methyl-hexa-decanoyl-ACP[acyl-carrier-protein] transferase, EC 2.3.1.180
   14-methyl-hexa-decanoyl-ACP + Coenzyme A ⇌ acyl carrier protein + fa12coa,Anteiso-C17:0 CoA Anteisoheptadecanoyl-CoA  (cytosol)
   Genes: g.207059.CDS.1859

4. 12-methyl-tetra-decanoyl-ACP[acyl-carrier-protein] transferase, EC 2.3.1.180
   12-methyl-tetra-decanoyl-ACP + Coenzyme A ⇌ acyl carrier protein + fa4coa,Anteiso-C15:0 CoA Anteisopentadecanoyl-CoA  (cytosol)
   Genes: g.207059.CDS.1859

5. 2-methylpropionyl-CoA[acyl-carrier-protein] transferase, EC 2.3.1.180
   acyl carrier protein + isobutyryl-CoA(4-) ⇌ 2-methylpropionyl-ACP,isobutyryl-ACP + Coenzyme A  (cytosol)
   Genes: g.207059.CDS.1859

6. 14-methyl-pentadecanoyl-ACP[acyl-carrier-protein] transferase, EC 2.3.1.180
   14-methyl-pentadecanoyl-ACP + Coenzyme A ⇌ acyl carrier protein + fa6coa,Iso-C16:0 CoA Isohexadecanoyl-CoA  (cytosol)
   Genes: g.207059.CDS.1859

7. 15-methyl-hexa-decanoyl-ACP[acyl-carrier-protein] transferase, EC 2.3.1.180
   15-methyl-hexa-decanoyl-ACP + Coenzyme A ⇌ acyl carrier protein + fa11coa, Iso-C17:0 CoA Isoheptadecanoyl-CoA  (cytosol)
   Genes: g.207059.CDS.1859

8. 13-methyl-tetra-decanoyl-ACP[acyl-carrier-protein] transferase, EC 2.3.1.180
   13-methyl-tetra-decanoyl-ACP + Coenzyme A ⇌ acyl carrier protein + fa3coa,Iso-C15:0 CoA Isopentadecanoyl-CoA  (cytosol)
   Genes: g.207059.CDS.1859

9. 12-methyl-tridecanoyl-ACP[acyl-carrier-protein] transferase, EC 2.3.1.180
   12-methyl-tridecanoyl-ACP + Coenzyme A ⇌ acyl carrier protein + fa1coa,Iso-C14:0 CoA Isotetradecanoyl-CoA  (cytosol)
   Genes: g.207059.CDS.1859

10. 3-methylbutanoyl-CoA[acyl-carrier-protein] transferase, EC 2.3.1.180
   acyl carrier protein + Isovaleryl-CoA ⇌ 3-methylbutanoyl-ACP,isovaleryl-ACP + Coenzyme A  (cytosol)
   Genes: g.207059.CDS.1859

11. hexadecanoyl-ACP[acyl-carrier-protein] transferase, EC 2.3.1.180
   Coenzyme A + Palmitoyl-ACP (n-C16:0ACP) ⇌ acyl carrier protein + Palmitoyl-CoA (n-C16:0CoA)  (cytosol)
   Genes: g.207059.CDS.1859

12. stearyl-ACP[acyl-carrier-protein] transferase, EC 2.3.1.180
   Coenzyme A + Octadecanoyl-ACP (n-C18:0ACP) ⇌ acyl carrier protein + Stearoyl-CoA (n-C18:0CoA)  (cytosol)
   Genes: g.207059.CDS.1859

13. tetradecanoyl-ACP[acyl-carrier-protein] transferase, EC 2.3.1.180
   Coenzyme A + Myristoyl-ACP (n-C14:0ACP) ⇌ acyl carrier protein + Tetradecanoyl-CoA (n-C14:0CoA)  (cytosol)
   Genes: g.207059.CDS.1859

14. myristoyl-1-acylglycerol-3-phosphate O-acyltransferase, EC 2.3.1.51
   1-tetradecanoyl-sn-glycerol 3-phosphate + Tetradecanoyl-CoA (n-C14:0CoA) → Coenzyme A + 1,2-ditetradecanoyl-sn-glycerol 3-phosphate  (cytosol)
   Genes: g.207059.CDS.639

15. CDP-diacylglycerol synthetase (n-C14:0), EC 2.7.7.41
   CTP + proton + 1,2-ditetradecanoyl-sn-glycerol 3-phosphate → CDP-1,2-ditetradecanoylglycerol + Diphosphate  (cytosol)
   Genes: g.207059.CDS.50

16. Phosphatidylglycerol synthase (n-C14:0), EC 2.7.8.5
   CDP-1,2-ditetradecanoylglycerol + Glycerol 3-phosphate → CMP + proton + Phosphatidylglycerophosphate (ditetradecanoyl, n-C14:0)  (cytosol)
   Genes: g.207059.CDS.463

17. phosphatidylglycerol phosphate phosphatase (n-C14:0), EC 3.1.3.27
   Water + Phosphatidylglycerophosphate (ditetradecanoyl, n-C14:0) → Phosphatidylglycerol (ditetradecanoyl, n-C14:0) + hydrogenphosphate  (cytosol)
   Genes: g.207059.CDS.546

18. myristoyl-cardiolipin synthase, EC 2.7.8.-
   2 Phosphatidylglycerol (ditetradecanoyl, n-C14:0) ⇌ cardiolipin (tetratetradecanoyl, n-C14:0) + Glycerol  (cytosol)
   Genes: g.207059.CDS.1639 or g.207059.CDS.1872

19. palmitoyl-cardiolipin synthase, EC 2.7.8.-
   2 Phosphatidylglycerol (dihexadecanoyl, n-C16:0) ⇌ cardiolipin (tetrahexadecanoyl, n-C16:0) + Glycerol  (cytosol)
   Genes: g.207059.CDS.1872 or g.207059.CDS.1639

20. stearoyl-cardiolipin synthase, EC 2.7.8.-
   2 Phosphatidylglycerol (dioctadecanoyl, n-C18:0) ⇌ cardiolipin (tetraoctadecanoyl, n-C18:0) + Glycerol  (cytosol)
   Genes: g.207059.CDS.1872 or g.207059.CDS.1639

21. anteisopentadecanoyl-cardiolipin synthase, EC 2.7.8.-
   2 Phosphatidylglycerol (12-methyl-tetradecanoyl, anteiso-C15) ⇌ cardiolipin (12-methyl-tetradecanoyl, anteiso-C15) + Glycerol  (cytosol)
   Genes: g.207059.CDS.1639 or g.207059.CDS.1872

22. anteisoheptadecanoyl-cardiolipin synthase, EC 2.7.8.-
   2 Phosphatidylglycerol (14-methyl-hexadecanoyl, anteiso-C17) ⇌ cardiolipin (14-methyl-hexadecanoyl, anteiso-C17) + Glycerol  (cytosol)
   Genes: g.207059.CDS.1872 or g.207059.CDS.1639

23. isotetradecanoyl-cardiolipin synthase, EC 2.7.8.-
   2 Phosphatidylglycerol (12-methyltridecanoyl, iso-C14) ⇌ cardiolipin (12-methyl-tridecanoyl, iso-C14) + Glycerol  (cytosol)
   Genes: g.207059.CDS.1639 or g.207059.CDS.1872

24. isopentadecanoyl-cardiolipin synthase, EC 2.7.8.-
   2 Phosphatidylglycerol (13-methyltetradecanoyl, iso-C15) ⇌ cardiolipin (13-methyl-tetradecanoyl, iso-C15) + Glycerol  (cytosol)
   Genes: g.207059.CDS.1639 or g.207059.CDS.1872

25. isohexadecanoyl-cardiolipin synthase, EC 2.7.8.-
   2 Phosphatidylglycerol (14-methylpentadecanoyl, iso-C16) ⇌ cardiolipin (14-methyl-pentadecanoyl, iso-C16) + Glycerol  (cytosol)
   Genes: g.207059.CDS.1639 or g.207059.CDS.1872

26. isoheptadecanoyl-cardiolipin synthase, EC 2.7.8.-
   2 Phosphatidylglycerol (15-methyl-hexadecanoyl, iso-C17) ⇌ cardiolipin (15-methyl-hexadecanoyl, iso-C17) + Glycerol  (cytosol)
   Genes: g.207059.CDS.1872 or g.207059.CDS.1639

27. Glycerol Kinase, EC 2.7.1.30
   ATP + Glycerol → ADP + Glycerol 3-phosphate + proton  (cytosol)
   Genes: g.207059.CDS.2633

28. anteisoheptadecanoyl-glycerol-3-phosphate O-acyltransferase, EC 2.3.1.15
   fa12coa,Anteiso-C17:0 CoA Anteisoheptadecanoyl-CoA + Glycerol 3-phosphate → 1-anteisoheptadecanoyl-sn-glycerol 3-phosphate (14-methyl-hexadecanoyl, anteiso-C17) + Coenzyme A  (cytosol)

29. anteisoheptadecanoyl-1-acylglycerol-3-phosphate O-acyltransferase, EC 2.3.1.51
   1-anteisoheptadecanoyl-sn-glycerol 3-phosphate (14-methyl-hexadecanoyl, anteiso-C17) + fa12coa,Anteiso-C17:0 CoA Anteisoheptadecanoyl-CoA → Coenzyme A + 1,2-dianteisoheptadecanoyl-sn-glycerol 3-phosphate (14-methyl-hexadecanoyl, anteiso-C17)  (cytosol)
   Genes: g.207059.CDS.639

30. anteisoheptadecanoyl-phosphatidate cytidylyltransferase, EC 2.7.7.41
   CTP + proton + 1,2-dianteisoheptadecanoyl-sn-glycerol 3-phosphate (14-methyl-hexadecanoyl, anteiso-C17) → CDP-1,2-dianteisoheptadecanoylglycerol (14-methyl-hexadecanoyl, anteiso-C17) + Diphosphate  (cytosol)
   Genes: g.207059.CDS.50

31. anteisoheptadecanoyl-CDPdiacylglycerolsn-glycerol-3-phosphate 3-phosphatidyltransferase, EC 2.7.8.5
   CDP-1,2-dianteisoheptadecanoylglycerol (14-methyl-hexadecanoyl, anteiso-C17) + Glycerol 3-phosphate → CMP + proton + Phosphatidylglycerophosphate (14-methyl-hexadecanoyl, anteiso-C17)  (cytosol)
   Genes: g.207059.CDS.463

32. anteisoheptadecanoyl-Phosphatidylglycerophosphate phosphohydrolase, EC 3.1.3.27
   Water + Phosphatidylglycerophosphate (14-methyl-hexadecanoyl, anteiso-C17) → Phosphatidylglycerol (14-methyl-hexadecanoyl, anteiso-C17) + hydrogenphosphate  (cytosol)
   Genes: g.207059.CDS.546

33. anteisoheptadecanoyl-CDPdiacylglycerol-serine O-phosphatidyltransferase, EC 2.7.8.8
   CDP-1,2-dianteisoheptadecanoylglycerol (14-methyl-hexadecanoyl, anteiso-C17) + L-serine → CMP + proton + Phosphatidylserine (14-methyl-hexadecanoyl, anteiso-C17)  (cytosol)
   Genes: g.207059.CDS.2158

34. anteisoheptadecanoyl-phosphatidylserine decarboxylase, EC 4.1.1.65
   proton + Phosphatidylserine (14-methyl-hexadecanoyl, anteiso-C17) → Carbon dioxide + Phosphatidylethanolamine (14-methyl-hexadecanoyl, anteiso-C17)  (cytosol)
   Genes: g.207059.CDS.2003

35. isoheptadecanoyl-glycerol-3-phosphate O-acyltransferase, EC 2.3.1.15
   Glycerol 3-phosphate + fa11coa, Iso-C17:0 CoA Isoheptadecanoyl-CoA → 1-isoheptadecanoyl-sn-glycerol 3-phosphate (15-methyl-hexadecanoyl, iso-C17) + Coenzyme A  (cytosol)

36. isoheptadecanoyl-1-acylglycerol-3-phosphate O-acyltransferase, EC 2.3.1.51
   1-isoheptadecanoyl-sn-glycerol 3-phosphate (15-methyl-hexadecanoyl, iso-C17) + fa11coa, Iso-C17:0 CoA Isoheptadecanoyl-CoA → Coenzyme A + 1,2-diisoheptadecanoyl-sn-glycerol 3-phosphate (15-methyl-hexadecanoyl, iso-C17)  (cytosol)
   Genes: g.207059.CDS.639

37. isoheptadecanoyl-phosphatidate cytidylyltransferase, EC 2.7.7.41
   CTP + proton + 1,2-diisoheptadecanoyl-sn-glycerol 3-phosphate (15-methyl-hexadecanoyl, iso-C17) → CDP-1,2-diisoheptadecanoylglycerol (15-methyl-hexadecanoyl, iso-C17) + Diphosphate  (cytosol)
   Genes: g.207059.CDS.50

38. isoheptadecanoyl-CDPdiacylglycerolsn-glycerol-3-phosphate 3-phosphatidyltransferase, EC 2.7.8.5
   CDP-1,2-diisoheptadecanoylglycerol (15-methyl-hexadecanoyl, iso-C17) + Glycerol 3-phosphate → CMP + proton + Phosphatidylglycerophosphate (15-methyl-hexadecanoyl, iso-C17)  (cytosol)
   Genes: g.207059.CDS.463

39. isoheptadecanoyl-Phosphatidylglycerophosphate phosphohydrolase, EC 3.1.3.27
   Water + Phosphatidylglycerophosphate (15-methyl-hexadecanoyl, iso-C17) → Phosphatidylglycerol (15-methyl-hexadecanoyl, iso-C17) + hydrogenphosphate  (cytosol)
   Genes: g.207059.CDS.546

40. isoheptadecanoyl-CDPdiacylglycerol-serine O-phosphatidyltransferase, EC 2.7.8.8
   CDP-1,2-diisoheptadecanoylglycerol (15-methyl-hexadecanoyl, iso-C17) + L-serine → CMP + proton + Phosphatidylserine (15-methyl-hexadecanoyl, iso-C17)  (cytosol)
   Genes: g.207059.CDS.2158

41. isoheptadecanoyl-phosphatidylserine decarboxylase, EC 4.1.1.65
   proton + Phosphatidylserine (15-methyl-hexadecanoyl, iso-C17) → Carbon dioxide + Phosphatidylethanolamine (15-methyl-hexadecanoyl, iso-C17)  (cytosol)
   Genes: g.207059.CDS.2003

42. Glycerol-3-Phosphate Dehydrogenase (NAD), EC 1.1.1.94
   Glycerol 3-phosphate + Nicotinamide adenine dinucleotide ⇌ Dihydroxyacetone phosphate + proton + Nicotinamide adenine dinucleotide - reduced  (cytosol)
   Genes: g.207059.CDS.1823 or g.207059.CDS.1823

43. Alkaline Phosphatase, EC 3.1.3.1
   Dihydroxyacetone phosphate + Water → glycerone + hydrogenphosphate  (cytosol)
   Genes: g.207059.CDS.3111 or g.207059.CDS.2631 or g.207059.CDS.1975

44. glycerol-3-phosphate dehydrogenase (NADP), EC 1.1.1.94
   Glycerol 3-phosphate + Nicotinamide adenine dinucleotide phosphate → Dihydroxyacetone phosphate + proton + Nicotinamide adenine dinucleotide phosphate - reduced  (cytosol)
   Genes: g.207059.CDS.1823 or g.207059.CDS.1823

45. glycerol-3-phosphate dehydrogenase (ubiquinone-8), EC 1.1.99.5
   Glycerol 3-phosphate + Ubiquinone-8 → Dihydroxyacetone phosphate + Ubiquinol-8  (cytosol)
   Genes: g.207059.CDS.2618 and g.207059.CDS.2837

46. glycerol-3-phosphate dehydrogenase (menaquinone-8), EC 1.1.99.5
   Glycerol 3-phosphate + Menaquinone 8 → Dihydroxyacetone phosphate + Menaquinol 8  (cytosol)
   Genes: g.207059.CDS.2837 and g.207059.CDS.2618

47. glycerol-3-phosphate dehydrogenase (demethylmenaquinone-8), EC 1.1.99.5
   2-Demethylmenaquinone 8 + Glycerol 3-phosphate → 2-Demethylmenaquinol 8 + Dihydroxyacetone phosphate  (cytosol)
   Genes: g.207059.CDS.2837 and g.207059.CDS.2618

48. glycerol 3 phosphate dehydrogenase FAD irreversible
   Flavin adenine dinucleotide oxidized + Glycerol 3-phosphate → Dihydroxyacetone phosphate + Flavin adenine dinucleotide reduced  (cytosol)
   Genes: g.207059.CDS.2837 or g.207059.CDS.2618

49. Phosphatidylglycerol synthase (n-C12:0), EC 2.7.8.5
   CDP-1,2-didodecanoylglycerol + Glycerol 3-phosphate → CMP + proton + Phosphatidylglycerophosphate (didodecanoyl, n-C12:0)  (cytosol)
   Genes: g.207059.CDS.463

50. phosphatidylglycerol phosphate phosphatase (n-C14:0), EC 3.1.3.27
   Water + Phosphatidylglycerophosphate (didodecanoyl, n-C12:0) → Phosphatidylglycerol (didodecanoyl, n-C12:0) + hydrogenphosphate  (cytosol)
   Genes: g.207059.CDS.546

51. Phosphatidylglycerol synthase (n-C14:1), EC 2.7.8.5
   CDP-1,2-ditetradec-7-enoylglycerol + Glycerol 3-phosphate → CMP + proton + Phosphatidylglycerophosphate (ditetradec-7-enoyl, n-C14:1)  (cytosol)
   Genes: g.207059.CDS.463

52. phosphatidylglycerol phosphate phosphatase (n-C14:1), EC 3.1.3.27
   Water + Phosphatidylglycerophosphate (ditetradec-7-enoyl, n-C14:1) → Phosphatidylglycerol (ditetradec-7-enoyl, n-C14:1) + hydrogenphosphate  (cytosol)
   Genes: g.207059.CDS.546

53. Phosphatidylglycerol synthase (n-C16:0), EC 2.7.8.5
   CDP-1,2-dihexadecanoylglycerol + Glycerol 3-phosphate → CMP + proton + Phosphatidylglycerophosphate (dihexadecanoyl, n-C16:0)  (cytosol)
   Genes: g.207059.CDS.463

54. phosphatidylglycerol phosphate phosphatase (n-C16:0), EC 3.1.3.27
   Water + Phosphatidylglycerophosphate (dihexadecanoyl, n-C16:0) → Phosphatidylglycerol (dihexadecanoyl, n-C16:0) + hydrogenphosphate  (cytosol)
   Genes: g.207059.CDS.546

55. Phosphatidylglycerol synthase (n-C16:1), EC 2.7.8.5
   CDP-1,2-dihexadec-9-enoylglycerol + Glycerol 3-phosphate → CMP + proton + Phosphatidylglycerophosphate (dihexadec-9-enoyl, n-C16:1)  (cytosol)
   Genes: g.207059.CDS.463

56. phosphatidylglycerol phosphate phosphatase (n-C16:1), EC 3.1.3.27
   Water + Phosphatidylglycerophosphate (dihexadec-9-enoyl, n-C16:1) → Phosphatidylglycerol (dihexadec-9-enoyl, n-C16:1) + hydrogenphosphate  (cytosol)
   Genes: g.207059.CDS.546

57. Phosphatidylglycerol synthase (n-C18:0), EC 2.7.8.5
   CDP-1,2-dioctadecanoylglycerol + Glycerol 3-phosphate → CMP + proton + Phosphatidylglycerophosphate (dioctadecanoyl, n-C18:0)  (cytosol)
   Genes: g.207059.CDS.463

58. phosphatidylglycerol phosphate phosphatase (n-C18:0), EC 3.1.3.27
   Water + Phosphatidylglycerophosphate (dioctadecanoyl, n-C18:0) → Phosphatidylglycerol (dioctadecanoyl, n-C18:0) + hydrogenphosphate  (cytosol)
   Genes: g.207059.CDS.546

59. Phosphatidylglycerol synthase (n-C18:1), EC 2.7.8.5
   CDP-1,2-dioctadec-11-enoylglycerol + Glycerol 3-phosphate → CMP + proton + Phosphatidylglycerophosphate (dioctadec-11-enoyl, n-C18:1)  (cytosol)
   Genes: g.207059.CDS.463

60. phosphatidylglycerol phosphate phosphatase (n-C18:1), EC 3.1.3.27
   Water + Phosphatidylglycerophosphate (dioctadec-11-enoyl, n-C18:1) → Phosphatidylglycerol (dioctadec-11-enoyl, n-C18:1) + hydrogenphosphate  (cytosol)
   Genes: g.207059.CDS.546

61. anteisopentadecanoyl-CDPdiacylglycerolsn-glycerol-3-phosphate 3-phosphatidyltransferase, EC 2.7.8.5
   CDP-1,2-dianteisopentadecanoylglycerol (12-methyl-tetradecanoyl, anteiso-C15) + Glycerol 3-phosphate → CMP + proton + Phosphatidylglycerophosphate (12-methyl-tetradecanoyl, anteiso-C15)  (cytosol)
   Genes: g.207059.CDS.463

62. anteisopentadecanoyl-Phosphatidylglycerophosphate phosphohydrolase, EC 3.1.3.27
   Water + Phosphatidylglycerophosphate (12-methyl-tetradecanoyl, anteiso-C15) → Phosphatidylglycerol (12-methyl-tetradecanoyl, anteiso-C15) + hydrogenphosphate  (cytosol)
   Genes: g.207059.CDS.546

63. isotetradecanoyl-CDPdiacylglycerolsn-glycerol-3-phosphate 3-phosphatidyltransferase, EC 2.7.8.5
   CDP-1,2-diisotetradecanoylglycerol (12-methyl-tridecanoyl, iso-C14) + Glycerol 3-phosphate → CMP + proton + Phosphatidylglycerophosphate (12-methyltridecanoyl, iso-C14)  (cytosol)
   Genes: g.207059.CDS.463

64. isotetradecanoyl-Phosphatidylglycerophosphate phosphohydrolase, EC 3.1.3.27
   Water + Phosphatidylglycerophosphate (12-methyltridecanoyl, iso-C14) → Phosphatidylglycerol (12-methyltridecanoyl, iso-C14) + hydrogenphosphate  (cytosol)
   Genes: g.207059.CDS.546

65. isopentadecanoyl-CDPdiacylglycerolsn-glycerol-3-phosphate 3-phosphatidyltransferase, EC 2.7.8.5
   CDP-1,2-diisopentadecanoylglycerol (13-methyl-tetradecanoyl, iso-C15) + Glycerol 3-phosphate → CMP + proton + Phosphatidylglycerophosphate (13-methyltetradecanoyl, iso-C15)  (cytosol)
   Genes: g.207059.CDS.463

66. isopentadecanoyl-Phosphatidylglycerophosphate phosphohydrolase, EC 3.1.3.27
   Water + Phosphatidylglycerophosphate (13-methyltetradecanoyl, iso-C15) → Phosphatidylglycerol (13-methyltetradecanoyl, iso-C15) + hydrogenphosphate  (cytosol)
   Genes: g.207059.CDS.546

67. isohexadecanoyl-CDPdiacylglycerolsn-glycerol-3-phosphate 3-phosphatidyltransferase, EC 2.7.8.5
   CDP-1,2-diisohexadecanoylglycerol (14-methyl-pentadecanoyl, iso-C16) + Glycerol 3-phosphate → CMP + proton + Phosphatidylglycerophosphate (14-methylpentadecanoyl, iso-C16)  (cytosol)
   Genes: g.207059.CDS.463

68. isohexadecanoyl-Phosphatidylglycerophosphate phosphohydrolase, EC 3.1.3.27
   Water + Phosphatidylglycerophosphate (14-methylpentadecanoyl, iso-C16) → Phosphatidylglycerol (14-methylpentadecanoyl, iso-C16) + hydrogenphosphate  (cytosol)
   Genes: g.207059.CDS.546

69. Phosphatidylserine syntase (n-C14:0), EC 2.7.8.8
   CDP-1,2-ditetradecanoylglycerol + L-serine → CMP + proton + phosphatidylserine (ditetradecanoyl, n-C14:0)  (cytosol)
   Genes: g.207059.CDS.2158

70. Phosphatidylserine decarboxylase (n-C14:0), EC 4.1.1.65
   proton + phosphatidylserine (ditetradecanoyl, n-C14:0) → Carbon dioxide + phosphatidylethanolamine (ditetradecanoyl, n-C14:0)  (cytosol)
   Genes: g.207059.CDS.2003

71. stearoyl-1-acylglycerol-3-phosphate O-acyltransferase, EC 2.3.1.51
   1-octadecanoyl-sn-glycerol 3-phosphate + Stearoyl-CoA (n-C18:0CoA) → Coenzyme A + 1,2-dioctadecanoyl-sn-glycerol 3-phosphate  (cytosol)
   Genes: g.207059.CDS.639

72. CDP-diacylglycerol synthetase (n-C18:0), EC 2.7.7.41
   CTP + proton + 1,2-dioctadecanoyl-sn-glycerol 3-phosphate → CDP-1,2-dioctadecanoylglycerol + Diphosphate  (cytosol)
   Genes: g.207059.CDS.50

73. Phosphatidylserine syntase (n-C18:0), EC 2.7.8.8
   CDP-1,2-dioctadecanoylglycerol + L-serine → CMP + proton + phosphatidylserine (dioctadecanoyl, n-C18:0)  (cytosol)
   Genes: g.207059.CDS.2158

74. Phosphatidylserine decarboxylase (n-C18:0), EC 4.1.1.65
   proton + phosphatidylserine (dioctadecanoyl, n-C18:0) → Carbon dioxide + phosphatidylethanolamine (dioctadecanoyl, n-C18:0)  (cytosol)
   Genes: g.207059.CDS.2003

75. palmitoyl-1-acylglycerol-3-phosphate O-acyltransferase, EC 2.3.1.51
   1-hexadecanoyl-sn-glycerol 3-phosphate + Palmitoyl-CoA (n-C16:0CoA) → Coenzyme A + 1,2-dihexadecanoyl-sn-glycerol 3-phosphate  (cytosol)
   Genes: g.207059.CDS.639

76. CDP-diacylglycerol synthetase (n-C16:0), EC 2.7.7.41
   CTP + proton + 1,2-dihexadecanoyl-sn-glycerol 3-phosphate → CDP-1,2-dihexadecanoylglycerol + Diphosphate  (cytosol)
   Genes: g.207059.CDS.50

77. Phosphatidylserine syntase (n-C16:0), EC 2.7.8.8
   CDP-1,2-dihexadecanoylglycerol + L-serine → CMP + proton + phosphatidylserine (dihexadecanoyl, n-C16:0)  (cytosol)
   Genes: g.207059.CDS.2158

78. Phosphatidylserine decarboxylase (n-C16:0), EC 4.1.1.65
   proton + phosphatidylserine (dihexadecanoyl, n-C16:0) → Carbon dioxide + phosphatidylethanolamine (dihexadecanoyl, n-C16:0)  (cytosol)
   Genes: g.207059.CDS.2003

79. isotetradecanoyl-1-acylglycerol-3-phosphate O-acyltransferase, EC 2.3.1.51
   1-isotetradecanoyl-sn-glycerol 3-phosphate (12-methyl-tridecanoyl, iso-C14) + fa1coa,Iso-C14:0 CoA Isotetradecanoyl-CoA → Coenzyme A + proton + 1,2-diisotetradecanoyl-sn-glycerol 3-phosphate (12-methyl-tridecanoyl, iso-C14)  (cytosol)
   Genes: g.207059.CDS.639

80. isotetradecanoyl-phosphatidate cytidylyltransferase, EC 2.7.7.41
   CTP + proton + 1,2-diisotetradecanoyl-sn-glycerol 3-phosphate (12-methyl-tridecanoyl, iso-C14) → CDP-1,2-diisotetradecanoylglycerol (12-methyl-tridecanoyl, iso-C14) + Diphosphate  (cytosol)
   Genes: g.207059.CDS.50

81. isotetradecanoyl-CDPdiacylglycerol-serine O-phosphatidyltransferase, EC 2.7.8.8
   CDP-1,2-diisotetradecanoylglycerol (12-methyl-tridecanoyl, iso-C14) + L-serine → CMP + proton + Phosphatidylserine (12-methyl-tridecanoyl, iso-C14)  (cytosol)
   Genes: g.207059.CDS.2158

82. isotetradecanoyl-phosphatidylserine decarboxylase, EC 4.1.1.65
   proton + Phosphatidylserine (12-methyl-tridecanoyl, iso-C14) → Carbon dioxide + Phosphatidylethanolamine (12-methyl-tridecanoyl, iso-C14)  (cytosol)
   Genes: g.207059.CDS.2003

83. isopentadecanoyl-1-acylglycerol-3-phosphate O-acyltransferase, EC 2.3.1.51
   1-isopentadecanoyl-sn-glycerol 3-phosphate (13-methyl-tetradecanoyl, iso-C15) + fa3coa,Iso-C15:0 CoA Isopentadecanoyl-CoA → Coenzyme A + proton + 1,2-diisopentadecanoyl-sn-glycerol 3-phosphate (13-methyl-tetradecanoyl, iso-C15)  (cytosol)
   Genes: g.207059.CDS.639

84. isopentadecanoyl-phosphatidate cytidylyltransferase, EC 2.7.7.41
   CTP + proton + 1,2-diisopentadecanoyl-sn-glycerol 3-phosphate (13-methyl-tetradecanoyl, iso-C15) → CDP-1,2-diisopentadecanoylglycerol (13-methyl-tetradecanoyl, iso-C15) + Diphosphate  (cytosol)
   Genes: g.207059.CDS.50

85. isopentadecanoyl-CDPdiacylglycerol-serine O-phosphatidyltransferase, EC 2.7.8.8
   CDP-1,2-diisopentadecanoylglycerol (13-methyl-tetradecanoyl, iso-C15) + L-serine → CMP + proton + Phosphatidylserine (13-methyl-tetradecanoyl, iso-C15)  (cytosol)
   Genes: g.207059.CDS.2158

86. isopentadecanoyl-phosphatidylserine decarboxylase, EC 4.1.1.65
   proton + Phosphatidylserine (13-methyl-tetradecanoyl, iso-C15) → Carbon dioxide + Phosphatidylethanolamine (13-methyl-tetradecanoyl, iso-C15)  (cytosol)
   Genes: g.207059.CDS.2003

87. isohexadecanoyl-1-acylglycerol-3-phosphate O-acyltransferase, EC 2.3.1.51
   1-isohexadecanoyl-sn-glycerol 3-phosphate (14-methyl-pentadecanoyl, iso-C16) + fa6coa,Iso-C16:0 CoA Isohexadecanoyl-CoA → Coenzyme A + proton + 1,2-diisohexadecanoyl-sn-glycerol 3-phosphate (14-methyl-pentadecanoyl, iso-C16)  (cytosol)
   Genes: g.207059.CDS.639

88. isohexadecanoyl-phosphatidate cytidylyltransferase, EC 2.7.7.41
   CTP + proton + 1,2-diisohexadecanoyl-sn-glycerol 3-phosphate (14-methyl-pentadecanoyl, iso-C16) → CDP-1,2-diisohexadecanoylglycerol (14-methyl-pentadecanoyl, iso-C16) + Diphosphate  (cytosol)
   Genes: g.207059.CDS.50

89. isohexadecanoyl-CDPdiacylglycerol-serine O-phosphatidyltransferase, EC 2.7.8.8
   CDP-1,2-diisohexadecanoylglycerol (14-methyl-pentadecanoyl, iso-C16) + L-serine → CMP + proton + Phosphatidylserine (14-methyl-pentadecanoyl, iso-C16)  (cytosol)
   Genes: g.207059.CDS.2158

90. isohexadecanoyl-phosphatidylserine decarboxylase, EC 4.1.1.65
   proton + Phosphatidylserine (14-methyl-pentadecanoyl, iso-C16) → Carbon dioxide + Phosphatidylethanolamine (14-methyl-pentadecanoyl, iso-C16)  (cytosol)
   Genes: g.207059.CDS.2003

91. anteisopentadecanoyl-1-acylglycerol-3-phosphate O-acyltransferase, EC 2.3.1.51
   1-anteisopentadecanoyl-sn-glycerol 3-phosphate (12-methyl-tetradecanoyl, anteiso-C15) + fa4coa,Anteiso-C15:0 CoA Anteisopentadecanoyl-CoA → Coenzyme A + proton + 1,2-dianteisopentadecanoyl-sn-glycerol 3-phosphate (12-methyl-tetradecanoyl, anteiso-C15)  (cytosol)
   Genes: g.207059.CDS.639

92. anteisopentadecanoyl-phosphatidate cytidylyltransferase, EC 2.7.7.41
   CTP + proton + 1,2-dianteisopentadecanoyl-sn-glycerol 3-phosphate (12-methyl-tetradecanoyl, anteiso-C15) → CDP-1,2-dianteisopentadecanoylglycerol (12-methyl-tetradecanoyl, anteiso-C15) + Diphosphate  (cytosol)
   Genes: g.207059.CDS.50

93. anteisopentadecanoyl-CDPdiacylglycerol-serine O-phosphatidyltransferase, EC 2.7.8.8
   CDP-1,2-dianteisopentadecanoylglycerol (12-methyl-tetradecanoyl, anteiso-C15) + L-serine → CMP + proton + Phosphatidylserine (12-methyl-tetradecanoyl, anteiso-C15)  (cytosol)
   Genes: g.207059.CDS.2158

94. anteisopentadecanoyl-phosphatidylserine decarboxylase, EC 4.1.1.65
   proton + Phosphatidylserine (12-methyl-tetradecanoyl, anteiso-C15) → Carbon dioxide + Phosphatidylethanolamine (12-methyl-tetradecanoyl, anteiso-C15)  (cytosol)
   Genes: g.207059.CDS.2003

95. CDP-diacylglycerol synthetase (n-C12:0), EC 2.7.7.41
   CTP + proton + 1,2-didodecanoyl-sn-glycerol 3-phosphate → CDP-1,2-didodecanoylglycerol + Diphosphate  (cytosol)
   Genes: g.207059.CDS.50

96. Phosphatidylserine syntase (n-C12:0), EC 2.7.8.8
   CDP-1,2-didodecanoylglycerol + L-serine → CMP + proton + phosphatidylserine (didodecanoyl, n-C12:0)  (cytosol)
   Genes: g.207059.CDS.2158

97. Phosphatidylserine decarboxylase (n-C12:0), EC 4.1.1.65
   proton + phosphatidylserine (didodecanoyl, n-C12:0) → Carbon dioxide + phosphatidylethanolamine (didodecanoyl, n-C12:0)  (cytosol)
   Genes: g.207059.CDS.2003

98. 1-tetradecanoyl-sn-glycerol 3-phosphate O-acyltransferase (n-C14:0), EC 2.3.1.51
   1-tetradecanoyl-sn-glycerol 3-phosphate + Myristoyl-ACP (n-C14:0ACP) → acyl carrier protein + 1,2-ditetradecanoyl-sn-glycerol 3-phosphate  (cytosol)
   Genes: g.207059.CDS.639

99. 1-tetradec-7-enoyl-sn-glycerol 3-phosphate O-acyltransferase (n-C14:1), EC 2.3.1.51
   1-tetradec-7-enoyl-sn-glycerol 3-phosphate + cis-tetradec-7-enoyl-[acyl-carrier protein] (n-C14:1) → acyl carrier protein + 1,2-ditetradec-7-enoyl-sn-glycerol 3-phosphate  (cytosol)
   Genes: g.207059.CDS.639

100. CDP-diacylglycerol synthetase (n-C14:1), EC 2.7.7.41
   CTP + proton + 1,2-ditetradec-7-enoyl-sn-glycerol 3-phosphate → CDP-1,2-ditetradec-7-enoylglycerol + Diphosphate  (cytosol)
   Genes: g.207059.CDS.50

101. Phosphatidylserine syntase (n-C14:1), EC 2.7.8.8
   CDP-1,2-ditetradec-7-enoylglycerol + L-serine → CMP + proton + phosphatidylserine (ditetradec-7-enoyl, n-C14:1)  (cytosol)
   Genes: g.207059.CDS.2158

102. Phosphatidylserine decarboxylase (n-C14:1), EC 4.1.1.65
   proton + phosphatidylserine (ditetradec-7-enoyl, n-C14:1) → Carbon dioxide + phosphatidylethanolamine (ditetradec-7-enoyl, n-C14:1)  (cytosol)
   Genes: g.207059.CDS.2003

103. 1-hexadecanoyl-sn-glycerol 3-phosphate O-acyltransferase (n-C16:0), EC 2.3.1.51
   1-hexadecanoyl-sn-glycerol 3-phosphate + Palmitoyl-ACP (n-C16:0ACP) → acyl carrier protein + 1,2-dihexadecanoyl-sn-glycerol 3-phosphate  (cytosol)
   Genes: g.207059.CDS.639

104. 1-hexadec-7-enoyl-sn-glycerol 3-phosphate O-acyltransferase (n-C16:1), EC 2.3.1.51
   1-hexadec-9-enoyl-sn-glycerol 3-phosphate + cis-hexadec-9-enoyl-[acyl-carrier protein] (n-C16:1) → acyl carrier protein + 1,2-dihexadec-9-enoyl-sn-glycerol 3-phosphate  (cytosol)
   Genes: g.207059.CDS.639

105. CDP-diacylglycerol synthetase (n-C16:1), EC 2.7.7.41
   CTP + proton + 1,2-dihexadec-9-enoyl-sn-glycerol 3-phosphate → CDP-1,2-dihexadec-9-enoylglycerol + Diphosphate  (cytosol)
   Genes: g.207059.CDS.50

106. Phosphatidylserine syntase (n-C16:1), EC 2.7.8.8
   CDP-1,2-dihexadec-9-enoylglycerol + L-serine → CMP + proton + phosphatidylserine (dihexadec-9-enoyl, n-C16:1)  (cytosol)
   Genes: g.207059.CDS.2158

107. Phosphatidylserine decarboxylase (n-C16:1), EC 4.1.1.65
   proton + phosphatidylserine (dihexadec-9-enoyl, n-C16:1) → Carbon dioxide + phosphatidylethanolamine (dihexadec-9enoyl, n-C16:1)  (cytosol)
   Genes: g.207059.CDS.2003

108. 1-octadecanoyl-sn-glycerol 3-phosphate O-acyltransferase (n-C18:0), EC 2.3.1.51
   1-octadecanoyl-sn-glycerol 3-phosphate + Octadecanoyl-ACP (n-C18:0ACP) → acyl carrier protein + 1,2-dioctadecanoyl-sn-glycerol 3-phosphate  (cytosol)
   Genes: g.207059.CDS.639

109. 1-octadec-7-enoyl-sn-glycerol 3-phosphate O-acyltransferase (n-C18:1), EC 2.3.1.51
   1-octadec-11-enoyl-sn-glycerol 3-phosphate + cis-octadec-11-enoyl-[acyl-carrier protein] (n-C18:1) → acyl carrier protein + 1,2-dioctadec-11-enoyl-sn-glycerol 3-phosphate  (cytosol)
   Genes: g.207059.CDS.639

110. CDP-diacylglycerol synthetase (n-C18:1), EC 2.7.7.41
   CTP + proton + 1,2-dioctadec-11-enoyl-sn-glycerol 3-phosphate → CDP-1,2-dioctadec-11-enoylglycerol + Diphosphate  (cytosol)
   Genes: g.207059.CDS.50

111. Phosphatidylserine syntase (n-C18:1), EC 2.7.8.8
   CDP-1,2-dioctadec-11-enoylglycerol + L-serine → CMP + proton + phosphatidylserine (dioctadec-11-enoyl, n-C18:1)  (cytosol)
   Genes: g.207059.CDS.2158

112. Phosphatidylserine decarboxylase (n-C18:1), EC 4.1.1.65
   proton + phosphatidylserine (dioctadec-11-enoyl, n-C18:1) → Carbon dioxide + phosphatidylethanolamine (dioctadec-11-enoyl, n-C18:1)  (cytosol)
   Genes: g.207059.CDS.2003

113. Glycerophosphodiester Phosphodiesterase (Glycerophosphocholine), EC 3.1.4.2, 3.1.4.46
   sn-Glycero-3-phosphocholine + Water → Choline + Glycerol 3-phosphate + proton  (cytosol)
   Genes: g.207059.CDS.72

114. Glycerophosphodiester phosphodiesterase (Glycerophosphoethanolamine), EC 3.1.4.46
   sn-Glycero-3-phosphoethanolamine + Water → Ethanolamine + Glycerol 3-phosphate + proton  (cytosol)
   Genes: g.207059.CDS.72

115. Glycerophosphodiester phosphodiesterase (Glycerophosphoglycerol), EC 3.1.4.46
   Glycerophosphoglycerol + Water → Glycerol 3-phosphate + Glycerol + proton  (cytosol)
   Genes: g.207059.CDS.72

116. Phosphoethanolamine Cytidyltransferase, EC 2.7.7.14
   CTP + O-phosphonatoethanaminium(1-) + proton → CDP-ethanolamine(1-) + Diphosphate  (cytosol)
   Genes: g.207059.CDS.1583